Tetrahydrofolate biosynthesis in Mesorhizobium kowhaii

Class: Cofactor biosynthesis. Proteins placed by automatic annotation (unreviewed entries).

Sub-pathway: 2-amino-4-hydroxy-6-hydroxymethyl-7,8-dihydropteridine diphosphate from 7,8-dihydroneopterin triphosphate
Step 3 of 4: dihydroneopterin aldolase (EC 4.1.2.25). Genes: B5V02_23025 (A0A2W7BZR4)
  7,8-dihydroneopterin = 6-hydroxymethyl-7,8-dihydropterin + glycolaldehyde [RHEA:10540]

Sub-pathway: 7,8-dihydrofolate from 2-amino-4-hydroxy-6-hydroxymethyl-7,8-dihydropteridine diphosphate and 4-aminobenzoate
Step 1 of 2: dihydropteroate synthase (EC 2.5.1.15). Genes: B5V02_23020 (A0A2W7CHU4)
  (7,8-dihydropterin-6-yl)methyl diphosphate + 4-aminobenzoate = 7,8-dihydropteroate + diphosphate [RHEA:19949]
Step 2 of 2: tetrahydrofolate synthase (EC 6.3.2.17). Genes: B5V02_15625 (A0A2W7CNI2)
  (6S)-5,6,7,8-tetrahydrofolyl-(gamma-L-Glu)(n) + L-glutamate + ATP = (6S)-5,6,7,8-tetrahydrofolyl-(gamma-L-Glu)(n+1) + ADP + phosphate + H(+) [RHEA:10580]

Sub-pathway: 5,6,7,8-tetrahydrofolate from 7,8-dihydrofolate
Step 1 of 1: dihydrofolate reductase (EC 1.5.1.3). Genes: B5V02_29900 (A0A2W7CNE0)
  (6S)-5,6,7,8-tetrahydrofolate + NADP(+) = 7,8-dihydrofolate + NADPH + H(+) [RHEA:15009]

Not placed at a step:
Other members. Genes: B5V02_23030 (A0A2W7BZ21)
